EMBL GEMs Clostridium citroniae WAL 17108: genome-scale metabolic model of Clostridium citroniae WAL 17108
Built automatically with CarveMe from the RefSeq genome (Machado et al. 2018, PMID 30192979).

The model has 1639 reactions, 1158 metabolites and 1026 genes. Metabolites by compartment: cytosol 806, extracellular space 177, periplasm 175.
The model file names no subsystems; reactions are grouped by the subsystem or pathway that their identifiers have in BiGG, VMH, KEGG or MetaCyc, so a group may be only a fragment of its pathway.

Subsystems (reactions, genes):
- Exchange and demand reactions: 179, 0
- Alternate Carbon Metabolism: 127, 153
- Glycerophospholipid metabolism: 117, 19
- Cell Envelope Biosynthesis: 116, 48
- Transport, Inner Membrane: 114, 118
- Cofactor and Prosthetic Group Biosynthesis: 98, 79
- Transport: 95, 174
- Nucleotide Salvage Pathway: 94, 72
- Transport, Outer Membrane Porin: 77, 2
- Membrane Lipid Metabolism: 47, 18
- Transport, extracellular: 42, 30
- Arginine and proline metabolism: 30, 27
- Inorganic Ion Transport and Metabolism: 27, 18
- Purine and Pyrimidine Biosynthesis: 23, 26
- Tyrosine, Tryptophan, and Phenylalanine Metabolism: 23, 27
- Methionine Metabolism: 22, 14
- Glycolysis / Gluconeogenesis: 21, 45
- Reactions with no subsystem: 21, 20
- Valine, leucine, and isoleucine metabolism: 18, 18
- Murein Recycling: 15, 10
- Pentose phosphate pathway: 14, 25
- Cysteine Metabolism: 13, 13
- Folate Metabolism: 13, 14
- Threonine and Lysine Metabolism: 12, 23
- Carbohydrates and related molecules: 11, 7
- Transport, Outer Membrane: 10, 2
- Pyruvate metabolism: 10, 22
- Amino acids and related molecules: 10, 7
- Citric Acid Cycle: 10, 17
- Glycine and Serine Metabolism: 10, 18
- Alanine and Aspartate Metabolism: 9, 11
- Histidine metabolism: 9, 13
- Murein Biosynthesis: 9, 5
- Energy Metabolism: 8, 14
- Nitrogen metabolism: 7, 10
- Lipids: 6, 2
- NAD Metabolism: 6, 4
- 4 hydroxyphenylacetate catabolism: 5, 4
- Butanoate metabolism: 5, 4
- Methylglyoxal Metabolism: 5, 10
- Valine, leucine and isoleucine degradation: 5, 4
- Vitamins and Cofactor Biosynthesis: 5, 3
- Central Metabolism: 5, 7
- Anaplerotic Reactions: 5, 5
- Nucleotide Metabolism: 4, 4
- Fatty acid activation: 4, 2
- Fructose and mannose metabolism: 4, 8
- Galactose metabolism: 4, 3
- Glyoxylate Metabolism: 4, 4
- Amino Acid Metabolism: 4, 4
- Aromatic Acid Breakdown: 3, 2
- Aromatic Compounds Degradation, B Ketoadipate pathway: 3, 3
- Aromatic Compound degradation: 3, 3
- Tyrosine metabolism: 3, 2
- Fatty Acid Degradation: 3, 3
- Propanoate metabolism: 3, 2
- Lysine biosynthesis: 3, 3
- Glycerolipid metabolism: 3, 5
- Sulfur metabolism: 3, 1
- ATP-driven transport: 3, 16
- Starch and sucrose metabolism: 3, 3
- Pyrimidine metabolism: 3, 4
- Pyrimidine catabolism: 3, 3
- Fatty Acid Metabolism: 3, 0
- Glutamate metabolism: 3, 7
- Glycine, serine, alanine, and threonine metabolism: 3, 3
- Tryptophan metabolism: 2, 2
- Glycine, serine and threonine metabolism: 2, 4
- Oxidative Phosphorylation: 2, 4
- Aromatic Compounds Degradation, Toluene Pathway: 2, 0
- Folate biosynthesis: 2, 0
- Riboflavin metabolism: 2, 2
- Polyprenyl Metabolism: 2, 1
- Putative Transporters: 2, 0
- Glyoxylate and dicarboxylate metabolism: 2, 1
- Nitrite metabolism: 2, 2
- Biomass and maintenance functions: 2, 3
- Gluconeogenesis: 2, 1
- Respiration: 2, 2
- Benzoate degradation: 1, 2
- Urea cycle and metabolism of amino groups: 1, 1
- Nucleotides: 1, 1
- Thiamine metabolism: 1, 1
- Stickland Reaction: 1, 1
- Purine metabolism: 1, 0
- Coenzymes and prosthetic groups: 1, 0
- Cellulose Metabolism: 1, 1
- Other Amino Acid Metabolism: 1, 2
- Other function: 1, 1
- Alternate Carbon and Nitrogen source, Amines and Polyamines Metabolism: 1, 1
- Phosphate and sulfur: 1, 0
- Membrane bioenergetics: 1, 1
- One carbon pool by folate: 1, 1
- Terpenoid backbone biosynthesis: 1, 1
- Laminarine Metabolism: 1, 1
- Photosynthesis: 1, 2
- Inositol phosphate metabolism: 1, 0
- 1 2 Propanediol Catabolism: 1, 1
- Inositol Metabolism: 1, 1
- Nicotinate and nicotinamide metabolism: 1, 1
- Nitrate Reduction Pathway: 1, 0
- Photorespiration/Glyoxylate Degredation: 1, 1
- TCA cycle: 1, 2
- Nucleotides and nucleic acids: 1, 1
- Raffinose Metabolism: 1, 4
- Alternate Carbon source: 1, 1
- Secondary transporters: 1, 1
- Cofactor Metabolism: 1, 0
- SUCC transport: 1, 1
- FUM transport: 1, 1
- Lipopolysaccharide biosynthesis: 1, 1
- Cofactor and Prosthetic Group Metabolism: 1, 4

Biomass reaction Biomass reaction: 0.000215957 10-Formyltetrahydrofolate + 0.497466 L-Alanine + 0.000215957 S-Adenosyl-L-methionine + 0.286451 L-Arginine + 0.233442 L-Asparagine + 0.233442 L-Aspartate + 52.4155 ATP + 0.00504062 Calcium + 0.00504062 Chloride + 0.000557809 Coenzyme A + 9.68419e-05 Co2+ + 0.129292 CTP + 0.000686609 Cu2+ + 0.0886878 L-Cysteine + 0.0253397 DATP + 0.0261638 DCTP + 0.0261638 DGTP + 0.0253397 DTTP + 0.000215957 Flavin adenine dinucleotide oxidized + 0.00650293 Fe2+ + 0.00756142 Fe3+ + 0.254849 L-Glutamine + 0.254849 L-Glutamate + 0.59329 Glycine + 0.208303 GTP + 47.0666 H2O + 0.0917461 L-Histidine + 0.281354 L-Isoleucine + 0.189029 Potassium + 0.436303 L-Leucine + 0.332324 L-Lysine + 0.148832 L-Methionine + 0.00840103 Magnesium + 0.000215957 5,10-Methylenetetrahydrofolate + 0.000669178 Mn2+ + 9.68419e-05 Menaquinol 8 + 0.00177318 Nicotinamide adenine dinucleotide + 0.000432883 Nicotinamide adenine dinucleotide phosphate + 0.179414 L-Phenylalanine + 0.214074 L-Proline + 0.000215957 Pyridoxal 5'-phosphate + 0.000215957 Riboflavin + 0.208977 L-Serine + 0.004201 Sulfate + 0.000215957 5,6,7,8-Tetrahydrofolate + 0.000215957 Thiamine diphosphate + 0.245675 L-Threonine + 0.0550478 L-Tryptophan + 0.133541 L-Tyrosine + 0.0968419 Undecaprenyl-diphospho-N-acetylmuramoyl-(N-acetylglucosamine)-L-ala-D-glu-meso-2,6-diaminopimeloyl-D-ala-D-ala + 0.139553 UTP + 0.409798 L-Valine + 0.000330231 Zinc => 52.2462 ADP + 52.2462 H+ + 52.242 Phosphate + 0.749462 Diphosphate